Arginine and proline metabolism in Ralstonia solanacearum GMI1000
Subsystem of EMBL GEMs Ralstonia solanacearum GMI1000, a genome-scale metabolic model of Ralstonia solanacearum GMI1000. It holds 43 reactions and 39 genes.
The model file names no subsystems; reactions are grouped by the subsystem or pathway that their identifiers have in BiGG, VMH, KEGG or MetaCyc, so a group may be only a fragment of its pathway.

1. Acetylornithine deacetylase (ACODA), EC 3.5.1.16
   N2-Acetyl-L-ornithine + H2O -> Acetate + Ornithine  (cytosol)
   Genes: WP_011001583.1 or WP_011003158.1

2. Ornithine carbamoyltransferase (OCBT), EC 2.1.3.3
   Carbamoyl phosphate + Ornithine <-> L-Citrulline + H+ + Phosphate  (cytosol)
   Genes: WP_011002469.1

3. Argininosuccinate synthase (ARGSS), EC 6.3.4.5
   L-Aspartate + ATP + L-Citrulline -> AMP + N(omega)-(L-Arginino)succinate + H+ + Diphosphate  (cytosol)
   Genes: WP_011002468.1

4. Argininosuccinate lyase (ARGSL), EC 4.3.2.1
   N(omega)-(L-Arginino)succinate <-> L-Arginine + Fumarate  (cytosol)
   Genes: WP_011002286.1 or WP_011002468.1

5. Arginine decarboxylase (ARGDC), EC 4.1.1.19
   L-Arginine + H+ -> Agmatine + CO2  (cytosol)
   Genes: WP_011002288.1

6. Agmatinase (AGMT), EC 3.5.3.11
   Agmatine + H2O -> Putrescine + Urea  (cytosol)
   Genes: WP_011000125.1 or WP_011004824.1

7. Putrescine Transaminase (PTRCTA), EC 2.6.1.82
   2-Oxoglutarate + Putrescine -> 4-Aminobutanal + L-Glutamate  (cytosol)
   Genes: WP_086004994.1

8. Aminobutyraldehyde dehydrogenase (ABUTD), EC 1.2.1.3
   4-Aminobutanal + H2O + NAD+ -> 4-Aminobutanoate + 2 H+ + NADH  (cytosol)
   Genes: WP_011002273.1

9. 4-aminobutyrate transaminase (ABTA), EC 2.6.1.19
   4-Aminobutanoate + 2-Oxoglutarate -> L-Glutamate + Succinic semialdehyde  (cytosol)
   Genes: WP_010999996.1

10. N-acetylglutamate synthase (ACGS), EC 2.3.1.1
   Acetyl-CoA + L-Glutamate -> N-Acetyl-L-glutamate + CoA + H+  (cytosol)
   Genes: WP_011002739.1 or WP_028860477.1

11. Acetylglutamate kinase (ACGK), EC 2.7.2.8
   N-Acetyl-L-glutamate + ATP -> N-Acetyl-L-glutamyl 5-phosphate + ADP  (cytosol)
   Genes: WP_011000000.1

12. N-acetyl-g-glutamyl-phosphate reductase (AGPR), EC 1.2.1.38
   N-Acetyl-L-glutamate 5-semialdehyde + NADP+ + Phosphate <-> N-Acetyl-L-glutamyl 5-phosphate + H+ + NADPH  (cytosol)
   Genes: WP_011000109.1

13. Acetylornithine transaminase (ACOTA), EC 2.6.1.11
   N2-Acetyl-L-ornithine + 2-Oxoglutarate <-> N-Acetyl-L-glutamate 5-semialdehyde + L-Glutamate  (cytosol)
   Genes: WP_011002354.1

14. N-acetylornithine deacetylase (NACODA)
   N-Acetyl-L-glutamate 5-semialdehyde + H2O -> Acetate + L-Glutamate 5-semialdehyde  (cytosol)
   Genes: WP_011001583.1 or WP_011003158.1

15. L-glutamate 5-semialdehyde dehydratase (spontaneous) (G5SADs)
   L-Glutamate 5-semialdehyde -> 1-Pyrroline-5-carboxylate + H+ + H2O  (cytosol)
   Genes: none (spontaneous)

16. 1-pyrroline-5-carboxylate dehydrogenase (P5CD), EC 1.5.1.12
   1-Pyrroline-5-carboxylate + 2 H2O + NAD+ -> L-Glutamate + H+ + NADH  (cytosol)
   Genes: WP_011003185.1

17. Glutamate 5-kinase (GLU5K), EC 2.7.2.11
   ATP + L-Glutamate -> ADP + L-Glutamate 5-phosphate  (cytosol)
   Genes: WP_028853658.1

18. Glutamate-5-semialdehyde dehydrogenase (G5SD), EC 1.2.1.41
   L-Glutamate 5-phosphate + H+ + NADPH -> L-Glutamate 5-semialdehyde + NADP+ + Phosphate  (cytosol)
   Genes: WP_011002648.1

19. 2-keto-4-methylthiobutyrate transamination (UNK3), EC 2.6.1.5, 2.6.1.57
   L-Glutamate + 2-keto-4-methylthiobutyrate -> 2-Oxoglutarate + L-Methionine  (cytosol)
   Genes: WP_011000962.1 or WP_011001330.1

20. Ornithine transaminase (ORNTA), EC 2.6.1.13
   2-Oxoglutarate + Ornithine -> L-Glutamate + L-Glutamate 5-semialdehyde  (cytosol)
   Genes: WP_011000126.1 or WP_011002354.1 or WP_086004994.1

21. Succinylornithine transaminase (SOTA), EC 2.6.1.81
   2-Oxoglutarate + N2-Succinyl-L-ornithine -> L-Glutamate + N2-Succinyl-L-glutamate 5-semialdehyde  (cytosol)
   Genes: WP_011002354.1

22. Succinylglutamic semialdehyde dehydrogenase (SGSAD), EC 1.2.1.71
   H2O + NAD+ + N2-Succinyl-L-glutamate 5-semialdehyde -> 2 H+ + NADH + N2-Succinyl-L-glutamate  (cytosol)
   Genes: WP_011004125.1

23. Succinylglutamate desuccinylase (SGDS), EC 3.5.1.96
   H2O + N2-Succinyl-L-glutamate -> L-Glutamate + Succinate  (cytosol)

24. Pyrroline-5-carboxylate reductase (P5CR), EC 1.5.1.2
   1-Pyrroline-5-carboxylate + 2 H+ + NADPH -> NADP+ + L-Proline  (cytosol)
   Genes: WP_011002594.1

25. Proline dehydrogenase (PROD2), EC 1.5.99.8
   FAD + L-Proline -> 1-Pyrroline-5-carboxylate + FADH2 + H+  (cytosol)
   Genes: WP_011003185.1

26. Succinate-semialdehyde dehydrogenase (NAD) (SSALx), EC 1.2.1.24
   H2O + NAD+ + Succinic semialdehyde -> 2 H+ + NADH + Succinate  (cytosol)
   Genes: WP_010999995.1

27. Succinate-semialdehyde dehydrogenase (NADP) (SSALy), EC 1.2.1.79
   H2O + NADP+ + Succinic semialdehyde -> 2 H+ + NADPH + Succinate  (cytosol)
   Genes: WP_010999995.1 or WP_011001405.1

28. Spermidine synthase (SPMS), EC 2.5.1.16
   S-Adenosylmethioninamine + Putrescine -> 5-Methylthioadenosine + H+ + Spermidine  (cytosol)
   Genes: WP_011004585.1

29. Methylthioadenosine nucleosidase (MTAN), EC 3.2.2.9
   5-Methylthioadenosine + H2O -> 5-Methylthio-D-ribose + Adenine  (cytosol)
   Genes: WP_011003255.1

30. 5-methylthioribose kinase (MTRK), EC 2.7.1.100
   5-Methylthio-D-ribose + ATP -> ADP + H+ + 5-Methylthio-5-deoxy-D-ribose 1-phosphate  (cytosol)
   Genes: WP_011000473.1

31. 5-methylthioribose-1-phosphate isomerase (MTRI), EC 5.3.1.23
   5-Methylthio-5-deoxy-D-ribose 1-phosphate <-> 5-Methylthio-5-deoxy-D-ribulose 1-phosphate  (cytosol)
   Genes: WP_011000473.1

32. 5-Methylthio-5-deoxy-D-ribulose 1-phosphate dehydratase (MDRPD), EC 4.2.1.109
   5-Methylthio-5-deoxy-D-ribulose 1-phosphate -> H2O + 2,3-diketo-5-methylthio-1-phosphopentane  (cytosol)

33. 2,3-diketo-5-methylthio-1-phosphopentane degradation reaction (DKMPPD3)
   3 H2O + 2 NAD+ + 2,3-diketo-5-methylthio-1-phosphopentane -> Formate + 4 H+ + 2 NADH + Phosphate + 2-keto-4-methylthiobutyrate  (cytosol)

34. L Arginine pyruvate transaminase (ARUH), EC 2.6.1.84
   L-Arginine + Pyruvate <-> L-Alanine + 2-Oxoarginine  (cytosol)
   Genes: WP_011003996.1

35. Oxoarginine decarboxylase (OARGDC), EC 4.1.1.75
   H+ + 2-Oxoarginine -> CO2 + 4-Guanidinobutanal  (cytosol)

36. 4 Guanidinobutanoate (GDBTALDH), EC 1.2.1.54
   H2O + NAD+ + 4-Guanidinobutanal -> 2 H+ + NADH + 4 Guanidinobutanoate  (cytosol)
   Genes: WP_011002041.1

37. 4-Guanidinobutanoate amidinohydrolase (GUDBUTNAH), EC 3.5.3.7
   H2O + 4 Guanidinobutanoate -> 4-Aminobutanoate + Urea  (cytosol)
   Genes: WP_011004824.1

38. Arginine succinyltransferase (AST), EC 2.3.1.109
   L-Arginine + Succinyl-CoA -> CoA + H+ + N2-Succinyl-L-arginine  (cytosol)

39. Succinylarginine dihydrolase (SADH), EC 3.5.3.23
   2 H+ + 2 H2O + N2-Succinyl-L-arginine -> CO2 + 2 Ammonium + N2-Succinyl-L-ornithine  (cytosol)
   Genes: WP_011002354.1

40. Ornithine cyclodeaminase (ORNCD), EC 4.3.1.12
   Ornithine -> Ammonium + L-Proline  (cytosol)
   Genes: WP_011003234.1 or WP_011003730.1 or WP_011003788.1

41. Adenosylmethionine decarboxylase (ADMDC), EC 4.1.1.50
   S-Adenosyl-L-methionine + H+ -> S-Adenosylmethioninamine + CO2  (cytosol)
   Genes: WP_011004575.1

42. Aminopeptidase (pro-gly) (AMPTASEPG)
   H2O + L-Prolinylglycine -> Glycine + L-Proline  (cytosol)
   Genes: WP_011002056.1 or WP_011002335.1

43. Carbamoyl-phosphate synthase (glutamine-hydrolysing) (CBPS), EC 6.3.5.5
   2 ATP + L-Glutamine + H2O + Bicarbonate -> 2 ADP + Carbamoyl phosphate + L-Glutamate + 2 H+ + Phosphate  (cytosol)
   Genes: WP_011001466.1 or WP_011001468.1 or (WP_011001466.1 and WP_011001468.1)